Organism: Microbacterium bovistercoris. Proteins placed by automatic annotation (unreviewed entries).

Sub-pathway: L-isoleucine from 2-oxobutanoate
Step 1 of 4: acetolactate synthase (EC 2.2.1.6). Genes: DY023_13180 (A0A371NRM8), DY023_13185 (A0A371NRP5)
  2 pyruvate + H(+) = (2S)-2-acetolactate + CO2 [RHEA:25249]
Step 2 of 4: ketol-acid reductoisomerase (NADP(+)) (EC 1.1.1.86); ketol-acid reductoisomerase [NAD(P)(+)] (EC 1.1.1.383). Genes: ilvC (DY023_13175, A0A371NRR4)
  (2R)-2,3-dihydroxy-3-methylbutanoate + NADP(+) = (2S)-2-acetolactate + NADPH + H(+) [RHEA:22068]
  (2R,3R)-2,3-dihydroxy-3-methylpentanoate + NADP(+) = (S)-2-ethyl-2-hydroxy-3-oxobutanoate + NADPH + H(+) [RHEA:13493]
Step 3 of 4: dihydroxy-acid dehydratase (EC 4.2.1.9). Genes: ilvD (DY023_13190, A0A371NTC2), ilvD (DY023_05030, A0A371NW42)
  (2R,3R)-2,3-dihydroxy-3-methylpentanoate = (S)-3-methyl-2-oxopentanoate + H2O [RHEA:27694]
  (2R)-2,3-dihydroxy-3-methylbutanoate = 3-methyl-2-oxobutanoate + H2O [RHEA:24809]
Step 4 of 4: branched-chain-amino-acid transaminase (EC 2.6.1.42). Genes: DY023_13100 (A0A371NRX2)
  L-valine + 2-oxoglutarate = 3-methyl-2-oxobutanoate + L-glutamate [RHEA:24813]
  L-isoleucine + 2-oxoglutarate = (S)-3-methyl-2-oxopentanoate + L-glutamate [RHEA:24801]
  L-leucine + 2-oxoglutarate = 4-methyl-2-oxopentanoate + L-glutamate [RHEA:18321]

Not placed at a step:
Other members. Genes: DY023_01325 (A0A371NXR4)

Pathway: L-isoleucine biosynthesis (amino-acid biosynthesis) in Microbacterium bovistercoris.
